Clusters of the STRING functional association network
Organism: Cicer arietinum

Mixed, incl. Single myb histone 1-6, and Protein WUSCHEL-like: LOC101490743, LOC101492144, LOC101515455, LOC101502286, LOC101511393
Mixed, incl. SUZ domain, and Response to singlet oxygen: LOC101508199, LOC101493813, LOC101500835, LOC101490806, LOC101511722, LOC101506274
N-terminal protein amino acid acetylation, and NatA complex: LOC101497984, LOC101488796, LOC101508621, LOC101510883, LOC101502323, LOC101490821, LOC101494830, LOC101500170, LOC101505849, LOC101504041, LOC101500781, LOC101494942
Small-subunit processome, and Fcf2/DNTTIP2: LOC101515273, LOC101504958, LOC101500272, LOC101496276, LOC101491816, LOC101505623, LOC101503920, LOC101509269, LOC101496628, LOC101507389, LOC101508977, LOC101499888, LOC101494166, LOC101511029, LOC101510380, LOC101512085, LOC101497949, LOC101511568, LOC101512656, LOC101509855, LOC101494300, LOC101502685, LOC101515595, LOC101497116, LOC101499731, LOC101513210, LOC101514303, LOC101495596, LOC101514408, LOC101501766, LOC101502091, LOC101513454, LOC101510449, LOC101504471, LOC101492545, LOC101488725, LOC101494958, LOC101490154, LOC101510150, LOC113788016, LOC101506748
NatA complex, and N-terminal acetyltransferase A, auxiliary subunit: LOC101497984, LOC101508621, LOC101494830, LOC101500170, LOC101504041, LOC101500781
Small-subunit processome, and WD repeat-containing protein PCN: LOC101515273, LOC101504958, LOC101496276, LOC101505623, LOC101503920, LOC101509269, LOC101496628, LOC101507389, LOC101499888, LOC101494166, LOC101511029, LOC101510380, LOC101512085, LOC101497949, LOC101511568, LOC101512656, LOC101509855, LOC101502685, LOC101515595, LOC101497116, LOC101499731, LOC101513210, LOC101495596, LOC101514408, LOC101501766, LOC101502091, LOC101513454, LOC101510449, LOC101504471, LOC101492545, LOC101488725, LOC101494958, LOC101490154, LOC101510150, LOC113788016, LOC101506748
Aquaporin-like, and Glycerophospholipid catabolism: LOC101490316, LOC101489982, LOC113783885, LOC101490523, LOC101500878, LOC101513309, LOC101490635, LOC101514734, LOC101500909, LOC101493060, LOC101491939, LOC101511097, LOC101494876, LOC101494566, LOC101508956, LOC101493173, LOC101510786, LOC101509284, LOC101488859, LOC101494375, LOC101510377, LOC101515115, LOC101507089, LOC101511987, LOC101494283, LOC101511778, LOC101496879, LOC101514932, LOC101515259, LOC101515263, LOC101508578, LOC101493553, LOC101513621, LOC101512235, LOC101502898, LOC101511808, LOC101507239, LOC101508717, LOC101510538, LOC101493911, LOC101505621, LOC101508520, LOC101513764, LOC101508440, LOC101510254, LOC101504223, LOC101491274, LOC101508490, LOC101505517, LOC101495619, LOC101491157, LOC101495452, LOC113784870, LOC101511756, MT1_CICAR, MT2_CICAR
Aquaporin-like, and Glycerophospholipid catabolism: LOC101490316, LOC101489982, LOC113783885, LOC101490523, LOC101500878, LOC101513309, LOC101490635, LOC101514734, LOC101500909, LOC101493060, LOC101491939, LOC101511097, LOC101494876, LOC101494566, LOC101508956, LOC101510786, LOC101509284, LOC101488859, LOC101494375, LOC101510377, LOC101507089, LOC101511987, LOC101494283, LOC101511778, LOC101496879, LOC101514932, LOC101515263, LOC101508578, LOC101493553, LOC101513621, LOC101512235, LOC101502898, LOC101511808, LOC101508717, LOC101510538, LOC101493911, LOC101505621, LOC101513764, LOC101508440, LOC101510254, LOC101504223, LOC101491274, LOC101508490, LOC101505517, LOC101495619, LOC101491157, LOC101495452, LOC113784870, LOC101511756, MT1_CICAR, MT2_CICAR
Aquaporin-like, and Glycerophospholipid catabolism: LOC101490316, LOC101489982, LOC113783885, LOC101490523, LOC101500878, LOC101490635, LOC101514734, LOC101500909, LOC101493060, LOC101491939, LOC101511097, LOC101494876, LOC101508956, LOC101510786, LOC101509284, LOC101494375, LOC101510377, LOC101507089, LOC101511987, LOC101494283, LOC101511778, LOC101496879, LOC101514932, LOC101515263, LOC101508578, LOC101493553, LOC101512235, LOC101502898, LOC101511808, LOC101508717, LOC101510538, LOC101493911, LOC101505621, LOC101513764, LOC101510254, LOC101504223, LOC101491274, LOC101508490, LOC101505517, LOC101495619, LOC101491157, LOC101495452, LOC101511756
Aquaporin-like, and Glycerophospholipid catabolism: LOC101489982, LOC113783885, LOC101500878, LOC101514734, LOC101500909, LOC101493060, LOC101491939, LOC101511097, LOC101494876, LOC101508956, LOC101510786, LOC101509284, LOC101494375, LOC101510377, LOC101507089, LOC101511987, LOC101494283, LOC101511778, LOC101496879, LOC101515263, LOC101512235, LOC101502898, LOC101508717, LOC101510538, LOC101493911, LOC101505621, LOC101513764, LOC101504223, LOC101508490, LOC101505517, LOC101495619, LOC101491157, LOC101495452, LOC101511756
Aquaporin-like, and Glycerophosphodiester phosphodiesterase domain: LOC101489982, LOC113783885, LOC101514734, LOC101493060, LOC101491939, LOC101511097, LOC101494876, LOC101508956, LOC101510786, LOC101509284, LOC101494375, LOC101507089, LOC101494283, LOC101511778, LOC101496879, LOC101515263, LOC101512235, LOC101502898, LOC101508717, LOC101510538, LOC101493911, LOC101505621, LOC101513764, LOC101504223, LOC101508490, LOC101505517, LOC101495619, LOC101491157, LOC101511756
Aquaporin-like, and Glycerophosphodiester phosphodiesterase domain: LOC113783885, LOC101493060, LOC101511097, LOC101494876, LOC101510786, LOC101509284, LOC101494375, LOC101507089, LOC101511778, LOC101496879, LOC101515263, LOC101512235, LOC101502898, LOC101510538, LOC101493911, LOC101505621, LOC101513764, LOC101504223, LOC101508490, LOC101505517, LOC101495619, LOC101491157, LOC101511756
Aquaporin-like, and Glycerophosphodiester phosphodiesterase domain: LOC101493060, LOC101494876, LOC101510786, LOC101509284, LOC101494375, LOC101496879, LOC101515263, LOC101512235, LOC101502898, LOC101510538, LOC101493911, LOC101505621, LOC101508490, LOC101505517, LOC101495619, LOC101491157, LOC101511756
Aquaporin-like: LOC101493060, LOC101494876, LOC101510786, LOC101494375, LOC101515263, LOC101512235, LOC101502898, LOC101510538, LOC101505621, LOC101505517, LOC101495619
Mixed, incl. Aquaporin SIP1-1/2-like, and Borate transport: LOC101493060, LOC101494876, LOC101510786, LOC101512235, LOC101502898
90S preribosome, and Box C/D RNP complex: LOC101515273, LOC101504958, LOC101509269, LOC101507389, LOC101499888, LOC101494166, LOC101510380, LOC101512085, LOC101497949, LOC101511568, LOC101512656, LOC101509855, LOC101502685, LOC101515595, LOC101497116, LOC101499731, LOC101513210, LOC101495596, LOC101514408, LOC101501766, LOC101502091, LOC101513454, LOC101510449, LOC101492545, LOC101490154, LOC101510150, LOC113788016, LOC101506748
Mixed, incl. CorA, cytoplasmic domain, and Nodulin-related protein 1/2: LOC101500878, LOC101500909, LOC101510377, LOC101511987, LOC101495452
90S preribosome, and NOP5NT (NUC127) domain: LOC101504958, LOC101509269, LOC101507389, LOC101494166, LOC101510380, LOC101512085, LOC101497949, LOC101511568, LOC101502685, LOC101515595, LOC101497116, LOC101499731, LOC101513210, LOC101495596, LOC101514408, LOC101501766, LOC101502091, LOC101513454, LOC101492545, LOC101490154, LOC101510150, LOC113788016
Mixed, incl. Acyl binding, and Urea transport: LOC101490523, LOC101508578, LOC101493553, LOC101511808, LOC101510254
Metal-thiolate cluster, and Water channel activity: LOC101494566, LOC101488859, LOC101513621, MT1_CICAR, MT2_CICAR
snoRNA binding, and Dip2/Utp12 Family: LOC101504958, LOC101509269, LOC101507389, LOC101494166, LOC101510380, LOC101512085, LOC101511568, LOC101515595, LOC101497116, LOC101499731, LOC101513210, LOC101495596, LOC101502091, LOC101513454, LOC101492545, LOC101490154
Mixed, incl. Oxygen oxidoreductase covalent FAD-binding site, and Serine aminopeptidase, S33: LOC101493173, LOC101515115, LOC101515259, LOC101507239, LOC101508520
Mixed, incl. SCAMP family, and Cytochrome b561/Cytochrome b reductase 1-like: LOC101503765, LOC101504304, LOC101506896, LOC101513840, LOC101494858, LOC101505846, LOC101500328, LOC101505132, LOC101513713, LOC101512098, LOC101506883, LOC101496459, LOC101503773, LOC101496797, LOC101489874, LOC101488701, LOC101495616, LOC101504016, LOC101500616, LOC101488951, LOC101497596, LOC101511967, LOC101504595, LOC101510181, LOC101491962
Mixed, incl. Cytochrome b561/Cytochrome b reductase 1-like, and SCAMP family: LOC101504304, LOC101506896, LOC101494858, LOC101505846, LOC101500328, LOC101505132, LOC101513713, LOC101496459, LOC101503773, LOC101496797, LOC101489874, LOC101488701, LOC101495616, LOC101504016, LOC101500616, LOC101488951, LOC101504595, LOC101510181, LOC101491962
Cytochrome b5, heme-binding site, and NADH:cytochrome b5 reductase-like: LOC101506896, LOC101494858, LOC101505846, LOC101500328, LOC101505132, LOC101496459, LOC101496797, LOC101489874, LOC101488701, LOC101504595, LOC101491962
NADH:cytochrome b5 reductase-like, and Cytochrome b561/Cytochrome b reductase 1-like: LOC101494858, LOC101500328, LOC101505132, LOC101489874, LOC101488701, LOC101504595
Pwp2p-containing subcomplex of 90S preribosome, and NOP5NT (NUC127) domain: LOC101504958, LOC101509269, LOC101507389, LOC101510380, LOC101515595, LOC101497116, LOC101499731, LOC101495596, LOC101513454, LOC101490154
Transmembrane ascorbate ferrireductase activity, and SCAMP family: LOC101513713, LOC101495616, LOC101504016, LOC101500616, LOC101510181
Pwp2p-containing subcomplex of 90S preribosome: LOC101504958, LOC101509269, LOC101497116, LOC101495596, LOC101513454
Mixed, incl. Ammonium transporter, and Calcium/phospholipid-binding: LOC101514494, LOC101509337, LOC101499529, LOC101498240, LOC101508006, LOC101506499, LOC101492628, LOC101508531, LOC101500731, LOC101507400, LOC101495006, LOC101505122, LOC101492882, LOC101502976, LOC101492555, LOC101488880, LOC101488440, LOC101508254, LOC101499181, LOC101506111, LOC101505145, LOC101488445, LOC101498639, LOC101505357, LOC101500775, LOC101498311, LOC101496688, LOC101514081, LOC101514846, LOC101506915, LOC101509887, LOC101510205, LOC101513333, LOC101508627, LOC101494031, LOC101510351, LOC101505987, LOC101507740, LOC101504345, LOC105851115, LOC101499557, LOC101510142, LOC101503411, LOC101510647, LOC101493676, LOC101509941, LOC101493965, LOC101515091, LOC101498265, LOC101493809, LOC101508075, LOC101511074
Mixed, incl. Ammonium transporter, and Calcium/phospholipid-binding: LOC101514494, LOC101509337, LOC101499529, LOC101498240, LOC101508006, LOC101492628, LOC101508531, LOC101500731, LOC101507400, LOC101505122, LOC101492882, LOC101488880, LOC101488440, LOC101508254, LOC101499181, LOC101505145, LOC101488445, LOC101498639, LOC101500775, LOC101496688, LOC101514081, LOC101514846, LOC101506915, LOC101509887, LOC101510205, LOC101513333, LOC101508627, LOC101494031, LOC101505987, LOC101507740, LOC101499557, LOC101510142, LOC101503411, LOC101510647, LOC101493676, LOC101515091, LOC101498265, LOC101493809, LOC101508075, LOC101511074
Ammonium transporter, and Microtubule severing: LOC101499529, LOC101498240, LOC101508006, LOC101492628, LOC101508531, LOC101500731, LOC101505122, LOC101492882, LOC101488880, LOC101499181, LOC101488445, LOC101500775, LOC101496688, LOC101514081, LOC101514846, LOC101513333, LOC101507740, LOC101510142, LOC101498265, LOC101493809, LOC101511074
Ammonium transporter, and aromatic-amino-acid:2-oxoglutarate aminotransferase activity: LOC101498240, LOC101492628, LOC101508531, LOC101500731, LOC101505122, LOC101492882, LOC101488880, LOC101499181, LOC101500775, LOC101513333, LOC101510142, LOC101511074
aromatic-amino-acid:2-oxoglutarate aminotransferase activity, and Blood group Rhesus C/E/D polypeptide: LOC101498240, LOC101492882, LOC101500775, LOC101513333, LOC101511074
Ammonium transporter, and Regulation of nitrogen utilization: LOC101508531, LOC101500731, LOC101505122, LOC101499181, LOC101510142
WAX2 C-terminal domain, and Katanin complex: LOC101508006, LOC101514081, LOC101514846, LOC101498265, LOC101493809
Calcium/phospholipid-binding, and IPT domain: LOC101514494, LOC101488440, LOC101508254, LOC101505145, LOC101498639, LOC101506915, LOC101508627, LOC101494031, LOC101505987, LOC101499557, LOC101503411, LOC101515091
IPT domain, and Calcium/phospholipid-binding: LOC101488440, LOC101508254, LOC101498639, LOC101508627, LOC101505987, LOC101499557
ZPR1 family, and Domain in TBC and LysM domain containing proteins: LOC101506111, LOC101505357, LOC101498311, LOC101509941, LOC101493965
Mixed, incl. Small GTPase, and Formin-like family, plant: LOC101495904, LOC101509014, LOC101491482, LOC101493771, LOC101489130, LOC101492479, LOC101515168, LOC101508725, LOC101509902, LOC101508321, LOC101497164, LOC101490262, LOC101508206, LOC101491029, LOC101501691, LOC101503624, LOC101510047, LOC101492546, LOC101504276, LOC101507826, LOC101489316, LOC101500012, LOC101502372, LOC101514163, LOC101515580, LOC101497770, LOC101514604, LOC101506546, LOC101498092, LOC101512110, LOC101500039, LOC101507641, LOC101511394, LOC101492141, LOC101495183, LOC101508618, LOC101509692, LOC101513235, LOC101502829, LOC101497372, LOC101495420, LOC101508123, LOC101491858, LOC101490813, LOC105851496, LOC101504248, LOC101489954, LOC101500978, LOC101490320, LOC101501716, LOC101502288, LOC101508512, ELR26, LOC113785129, LOC101498699, LOC113787724, LOC101511701, LOC101507428
